L-threonine degradation via oxydo-reductase pathway in Streptomyces formicae

Class: Amino-acid degradation. Proteins placed by automatic annotation (unreviewed entries).

Sub-pathway: glycine from L-threonine
Step 1 of 2: L-threonine 3-dehydrogenase (EC 1.1.1.103). Genes: tdh (KY5_7170, A0A291QKU1)
  L-threonine + NAD(+) = (2S)-2-amino-3-oxobutanoate + NADH + H(+) [RHEA:13161]
Step 2 of 2: glycine C-acetyltransferase (EC 2.3.1.29). Genes: kbl (KY5_7171, A0A291QKF1)
  glycine + acetyl-CoA = (2S)-2-amino-3-oxobutanoate + CoA [RHEA:20736]
